Kdo transfer to lipid IVA I

Organism: Setaria italica
Source: SetariaCyc table of 20230103 (computationally predicted pathway/genome database)

Identifier: KDOSYN-PWY
Pathway class: Kdo Transfer to Lipid IVA
Linked pathways: lipid A disaccharide (E. coli) -> lipid IVA biosynthesis; α-Kdo-(2->4)-α-Kdo-(2->6)-lipid IVA (E. coli) -> (Kdo)2-lipid A biosynthesis (E. coli); CMP-3-deoxy-β-D-manno-octulosonate -> CMP-3-deoxy-D-manno-octulosonate biosynthesis; lipid IVA (E. coli) -> lipid IVA biosynthesis
Evidence in the reference record: experimental

Steps:
1. CMP-3-deoxy-β-D-manno-octulosonate + lipid IVA (E. coli) => α-Kdo-(2→6)-lipid IVA (E. coli) + CMP + H+ (EC 2.4.99.12; KDOTRANS-RXN)
   enzyme: 3-deoxy-D-manno-octulosonic acid transferase, encoded by Seita.5G387800
2. CMP-3-deoxy-β-D-manno-octulosonate + α-Kdo-(2→6)-lipid IVA (E. coli) => α-Kdo-(2->4)-α-Kdo-(2->6)-lipid IVA (E. coli) + CMP + H+ (EC 2.4.99.13; KDOTRANS2-RXN)
   enzyme: KDO transferase, encoded by Seita.5G387800

Genes (1): Seita.5G387800
